3-deoxy-D-manno-octulosonate biosynthesis in Gluconobacter oxydans 621H

Class: Carbohydrate biosynthesis. Proteins placed by automatic annotation (unreviewed entries).

Sub-pathway: 3-deoxy-D-manno-octulosonate from D-ribulose 5-phosphate
Step 2 of 3: 3-deoxy-8-phosphooctulonate synthase (EC 2.5.1.55). Genes: kdsA (GOX2281, Q5FNN3)
  D-arabinose 5-phosphate + phosphoenolpyruvate + H2O = 3-deoxy-alpha-D-manno-2-octulosonate-8-phosphate + phosphate [RHEA:14053]
